# Protein modification > phosphorylation > protein dual-specifity phosphatase families > MAP-kinase phosphatase

Organism: Vanilla planifolia
Source: MapMan bin assignment (PLAZA 5.0)

Genes assigned to this bin (4):
HPP92_021917, HPP92_010619, HPP92_015454, HPP92_006911

Identifier: 18.4.27.1
Parent bin: Protein modification > phosphorylation > protein dual-specifity phosphatase families
